Siroheme biosynthesis in Sphingobacterium wenxiniae

Class: Porphyrin-containing compound metabolism. Proteins placed by automatic annotation (unreviewed entries).

Sub-pathway: sirohydrochlorin from precorrin-2
Step 1 of 1: precorrin-2 dehydrogenase (EC 1.3.1.76). Genes: SAMN05660206_102418 (A0A1I6QMK7)
  precorrin-2 + NAD(+) = sirohydrochlorin + NADH + 2 H(+) [RHEA:15613]
